Organism: Deinococcus radiodurans R1 = ATCC 13939 = DSM 20539. Proteins placed by automatic annotation (unreviewed entries).

Member: 3-oxoacyl-[acyl-carrier-protein] reductase (EC 1.1.1.100). Genes: DR_1943 (Q9RT26)
  a (3R)-hydroxyacyl-[ACP] + NADP(+) = a 3-oxoacyl-[ACP] + NADPH + H(+) [RHEA:17397]
Member: beta-ketoacyl-[acyl-carrier-protein] synthase I (EC 2.3.1.41); beta-ketoacyl-[acyl-carrier-protein] synthase II (EC 2.3.1.179). Genes: DR_1941 (Q9RT28)
  a fatty acyl-[ACP] + malonyl-[ACP] + H(+) = a 3-oxoacyl-[ACP] + holo-[ACP] + CO2 [RHEA:22836]
  (9Z)-hexadecenoyl-[ACP] + malonyl-[ACP] + H(+) = 3-oxo-(11Z)-octadecenoyl-[ACP] + holo-[ACP] + CO2 [RHEA:55040]
Other members. Genes: DR_0118 (Q9RY33)

Pathway: fatty acid biosynthesis (lipid metabolism) in Deinococcus radiodurans R1 = ATCC 13939 = DSM 20539.
